Pathway: Streptomycin biosynthesis - Caulobacter segnis
KEGG pathway cse00521
Organism: Caulobacter segnis (Prokaryotes > Bacteria > Alphaproteobacteria > Caulobacter)
Derived from the reference map by orthology, which does not show that the pathway is active here.
Class: Metabolism > Biosynthesis of other secondary metabolites

dTDP-L-Rha biosynthesis, Glc-1P => dTDP-L-Rha (module M00793, complete in this genome)
1) D-Glucose 1-phosphate => dTDP-glucose. dTTP + D-Glucose 1-phosphate <=> Diphosphate + dTDP-glucose (R02328, EC 2.7.7.24). Catalysed by glucose-1-phosphate thymidylyltransferase: Cseg_4116.
2) dTDP-glucose => dTDP-4-oxo-6-deoxy-D-glucose. dTDP-glucose <=> dTDP-4-oxo-6-deoxy-D-glucose + H2O (R06513, EC 4.2.1.46). Catalysed by dTDP-glucose 4,6-dehydratase: Cseg_4118.
3) dTDP-4-oxo-6-deoxy-D-glucose <=> dTDP-4-dehydro-beta-L-rhamnose (R06514, EC 5.1.3.13). Catalysed by dTDP-4-dehydrorhamnose 3,5-epimerase: Cseg_4122.
4) dTDP-4-dehydro-beta-L-rhamnose => dTDP-L-rhamnose. dTDP-L-rhamnose + NADP+ <=> dTDP-4-dehydro-beta-L-rhamnose + NADPH + H+ (R02777, EC 1.1.1.133). Catalysed by dTDP-4-dehydrorhamnose reductase: Cseg_4101, Cseg_4117.

Further reactions
* D-Glucose 1-phosphate <=> D-Glucose 6-phosphate (R08639, EC 5.4.2.2). Catalysed by phosphoglucomutase: Cseg_0080; phosphomannomutase / phosphoglucomutase: Cseg_2915.
* 1D-myo-Inositol 3-phosphate => myo-Inositol. 1D-myo-Inositol 3-phosphate + H2O <=> myo-Inositol + Orthophosphate (R01187, EC 3.1.3.25). Catalysed by myo-inositol-1(or 4)-monophosphatase: Cseg_0653, Cseg_3848.
* D-Glucose => D-Glucose 6-phosphate. ATP + D-Glucose <=> ADP + D-Glucose 6-phosphate (R00299, EC 2.7.1.2). Catalysed by glucokinase: Cseg_1376, Cseg_3984.

Modules complete in this genome
* dTDP-L-Rha biosynthesis, Glc-1P => dTDP-L-Rha (M00793)
